UMP biosynthesis via de novo pathway in Chitinophaga parva

Class: Pyrimidine metabolism. Proteins placed by automatic annotation (unreviewed entries).

Sub-pathway: (S)-dihydroorotate from bicarbonate
Step 1 of 3: carbamoyl-phosphate synthase (glutamine-hydrolyzing) (EC 6.3.5.5); glutaminase (EC 3.5.1.2). Genes: carA (DCC81_11100, A0A2T7BEZ9)
  hydrogencarbonate + L-glutamine + 2 ATP + H2O = carbamoyl phosphate + L-glutamate + 2 ADP + phosphate + 2 H(+) [RHEA:18633]
  L-glutamine + H2O = L-glutamate + NH4(+) [RHEA:15889]
Step 2 of 3: aspartate carbamoyltransferase (EC 2.1.3.2). Genes: pyrB (DCC81_22130, A0A2T7BDD0)
  carbamoyl phosphate + L-aspartate = N-carbamoyl-L-aspartate + phosphate + H(+) [RHEA:20013]

Sub-pathway: orotate from (S)-dihydroorotate (quinone route)
Step 1 of 1: dihydroorotate dehydrogenase (quinone) (EC 1.3.5.2). Genes: pyrD (DCC81_06230, A0A2T7BN08)
  (S)-dihydroorotate + a quinone = orotate + a quinol [RHEA:30187]

Sub-pathway: UMP from orotate
Step 1 of 2: orotate phosphoribosyltransferase (EC 2.4.2.10). Genes: pyrE (DCC81_24400, A0A2T7BBG0)
  orotidine 5'-phosphate + diphosphate = orotate + 5-phospho-alpha-D-ribose 1-diphosphate [RHEA:10380]
Step 2 of 2: orotidine-5'-phosphate decarboxylase (EC 4.1.1.23). Genes: pyrF (DCC81_09430, A0A2T7BPP5)
  orotidine 5'-phosphate + H(+) = UMP + CO2 [RHEA:11596]
